Transferases: transferring sulfur-containing groups (EC 2.8) in the metabolic network rhea_LISMO of Listeria monocytogenes serovar 1/2a (strain ATCC BAA-679 / EGD-e)

- tRNA uracil 4-sulfurtransferase: 2 oxidized [2Fe-2S]-[ferredoxin] + [ThiI sulfur-carrier protein]-L-cysteine + a 4-thiouridine in tRNA + diphosphate + AMP <=> 2 reduced [2Fe-2S]-[ferredoxin] + [ThiI sulfur-carrier protein]-S-sulfanyl-L-cysteine + a uridine in tRNA + ATP [generic compartment 1]. Genes: lmo1592. EC 2.8.1.4
- tRNA-uridine 2-sulfurtransferase: L-cysteinyl-[protein] + 2-thiouridine(34) in tRNA + diphosphate + AMP + A <=> S-sulfanyl-L-cysteinyl-[protein] + uridine(34) in tRNA + AH2 + ATP [generic compartment 1]. Genes: mnmA. EC 2.8.1.13
